One subsystem of AGORA2 Actinomyces georgiae DSM 6843, a genome-scale metabolic model of Actinomyces georgiae DSM 6843, version 2.01: 11 reactions and 7 genes.

1. N-acetylornithine carbamoyltransferase, EC 2.1.3.9
   N(2)-acetyl-L-ornithine + Carbamoyl phosphate → N-Acetyl-L-citrulline + phosphate  (cytosol)
   Genes: g.207006.CDS.1867

2. L-Erythro-4-Hydroxyglutamate:2-Oxoglutarate Aminotransferase, EC 2.6.1.1
   2-Oxoglutarate + erythro-4-hydroxy-L-glutamate(1-) → 4-hydroxy-2-oxoglutarate(2-) + L-glutamate  (cytosol)
   Genes: g.207006.CDS.1171

3. glutamate 5-kinase, EC 2.7.2.11
   ATP + L-glutamate → ADP + L-Glutamate 5-phosphate  (cytosol)
   Genes: g.207006.CDS.1577

4. Glutamate-5-semialdehyde dehydrogenase, reversible, EC 1.2.1.41
   L-Glutamate 5-phosphate + H+ + NADPH ⇌ L-Glutamate 5-semialdehyde + NADP+ + phosphate  (cytosol)
   Genes: g.207006.CDS.1796

5. gamma-glutamyl-gamma aminobutyric acid dehydrogenase, EC 1.2.1.-
   gamma-glutamyl-gamma-butyraldehyde + H2O + NADP+ ⇌ gamma-glutamyl-gamma aminobutyric acid + 2 H+ + NADPH  (cytosol)
   Genes: g.207006.CDS.603

6. Gamma-glutamyl-gamma aminobutyric acid dehydrogenase, NAD, EC 1.2.1.-
   gamma-glutamyl-gamma-butyraldehyde + H2O + NAD+ ⇌ gamma-glutamyl-gamma aminobutyric acid + 2 H+ + NADH  (cytosol)
   Genes: g.207006.CDS.603

7. methylthioadenosine nucleosidase, EC 3.2.2.16
   5-Methylthioadenosine + H2O → 5-Methylthio-D-ribose + Adenine  (cytosol)
   Genes: g.207006.CDS.1685 and g.207006.CDS.1685

8. L-ProlineNADP+ 5-oxidoreductase, EC 1.5.1.2
   NADP+ + L-proline ⇌ 1-Pyrroline-5-carboxylate + 2 H+ + NADPH  (cytosol)
   Genes: g.207006.CDS.549

9. L-ProlineNAD+ 5-Oxidoreductase, EC 1.5.1.2, 1.5.99.8
   NAD+ + L-proline → 1-Pyrroline-5-carboxylate + 2 H+ + NADH  (cytosol)
   Genes: g.207006.CDS.549

10. N-succinyl-L-citrulline desuccinylase (spontaneous)
   H2O + N-succinyl-L-citrulline → L-citrulline + H+ + Succinate  (cytosol)

11. putative succinylornthine synthesis (hypothetical reaction)
   Ornithine + Succinate → H2O + N2-Succinyl-L-ornithine  (cytosol)

Genes: g.207006.CDS.1867, g.207006.CDS.1171, g.207006.CDS.1796, g.207006.CDS.603, g.207006.CDS.1577, g.207006.CDS.1685, g.207006.CDS.549

Subsystem: Arginine and proline metabolism